UDP-alpha-D-glucuronate biosynthesis in Oxobacter pfennigii

Class: Nucleotide-sugar biosynthesis. Proteins placed by automatic annotation (unreviewed entries).

Sub-pathway: UDP-alpha-D-glucuronate from UDP-alpha-D-glucose
Step 1 of 1: UDP-glucose 6-dehydrogenase (EC 1.1.1.22). Genes: ywqF (OXPF_00980, A0A0P8WDY0)
  UDP-alpha-D-glucose + 2 NAD(+) + H2O = UDP-alpha-D-glucuronate + 2 NADH + 3 H(+) [RHEA:23596]
